AGORA2 Clostridium baratii ERR1022470: Galactose metabolism
Organism: Clostridium baratii ERR1022470
10 reactions and 14 genes.

1. 6-phospho-beta-galactosidase (6PGALSZ), EC 3.2.1.85
   Water + Lactose 6-phosphate ⇌ 6-Phospho-D-galactose + D-glucose  (cytosol)

2. 6-phospho-beta-galactosidase (6PGALSZ2i), EC 3.2.1.85
   Water + Lactose 6-phosphate ⇌ 6-Phospho-D-galactose + beta D-glucose  (cytosol)
   Genes: ERR1022470.contigs.RAST.CDS.1820

3. galactose-6-phosphate isomerase (GAL6PI), EC 5.3.1.26
   6-Phospho-D-galactose ⇌ D-Tagatose 6-phosphate  (cytosol)
   Genes: ERR1022470.contigs.RAST.CDS.344 or ERR1022470.contigs.RAST.CDS.343

4. b-galactosidase (LACZ), EC 3.2.1.23
   Water + Lactose → D-Galactose + D-glucose  (cytosol)
   Genes: ERR1022470.contigs.RAST.CDS.1550 or ERR1022470.contigs.RAST.CDS.995 or ERR1022470.contigs.RAST.CDS.1653

5. Galactokinase (GALK), EC 2.7.1.6
   ATP + D-Galactose → ADP + D-galactopyranose 1-phosphate + proton  (cytosol)
   Genes: ERR1022470.contigs.RAST.CDS.2297

6. Galactose-1-Phosphate Uridylyltransferase (GALT), EC 2.7.7.10, 2.7.7.64
   D-galactopyranose 1-phosphate + proton + UTP ⇌ Diphosphate + UDP-D-galactose(2-)  (cytosol)
   Genes: ERR1022470.contigs.RAST.CDS.2295

7. UDPglucose 4-Epimerase (UDPG4E), EC 5.1.3.2
   UDPglucose ⇌ UDP-D-galactose(2-)  (cytosol)
   Genes: ERR1022470.contigs.RAST.CDS.2296 or ERR1022470.contigs.RAST.CDS.1151

8. UDPglucose-Hexose-1-Phosphate Uridylyltransferase (UGLT), EC 2.7.7.12
   D-galactopyranose 1-phosphate + UDPglucose ⇌ D-Glucose 1-phosphate + UDP-D-galactose(2-)  (cytosol)

9. UTP-Glucose-1-Phosphate Uridylyltransferase (GALU), EC 2.7.7.9
   D-Glucose 1-phosphate + proton + UTP ⇌ Diphosphate + UDPglucose  (cytosol)
   Genes: ERR1022470.contigs.RAST.CDS.2255 or ERR1022470.contigs.RAST.CDS.2233

10. Tagatose-bisphosphate aldolase (TGBPA), EC 4.1.2.40
   D-Tagatose 1,6-biphosphate ⇌ Dihydroxyacetone phosphate + Glyceraldehyde 3-phosphate  (cytosol)
   Genes: ERR1022470.contigs.RAST.CDS.2449 or ERR1022470.contigs.RAST.CDS.342